# Aldh5a1
Organism: Rattus norvegicus (translated from human by orthology)
Evidence: text mining, prediction, high-throughput screens or automatic expansion of pathway diagrams; not curated as such by hand
Identifier: A0A8I5ZLJ2

Text-mined or predicted regulation:
1. Pitx2 (Pituitary homeobox 2) induces transcription of Aldh5a1 [ExTRI; PMID 22082659]
2. Transcription factors without a cited paper, each regulates transcription of Aldh5a1: A0A8I5ZMQ8, Egr1, Ets1, Fos, Foxa1, Hnf4a, Tfap2c [PAZAR, DoRothEA confidence D]; Bach2 [ReMap, DoRothEA confidence D]